Phosphatidylglycerol biosynthesis in Achromobacter aloeverae

Class: Phospholipid metabolism. Proteins placed by automatic annotation (unreviewed entries).

Sub-pathway: phosphatidylglycerol from CDP-diacylglycerol
Step 2 of 2: phosphatidylglycerophosphatase (EC 3.1.3.27). Genes: C7R54_13885 (A0A4Q1HKT5)
  a 1,2-diacyl-sn-glycero-3-phospho-(1'-sn-glycero-3'-phosphate) + H2O = a 1,2-diacyl-sn-glycero-3-phospho-(1'-sn-glycerol) + phosphate [RHEA:33751]
